CDP-diacylglycerol biosynthesis in Mycobacterium uberis

Class: Phospholipid metabolism. Proteins placed by automatic annotation (unreviewed entries).

Sub-pathway: CDP-diacylglycerol from sn-glycerol 3-phosphate
Step 3 of 3: phosphatidate cytidylyltransferase (EC 2.7.7.41). Genes: MUBE_09680 (A0A3E1HG04)
  a 1,2-diacyl-sn-glycero-3-phosphate + CTP + H(+) = a CDP-1,2-diacyl-sn-glycerol + diphosphate [RHEA:16229]
